Organism: Marvinbryantia formatexigens DSM 14469. Proteins placed by automatic annotation (unreviewed entries).

Other members. Genes: BRYFOR_08793 (C6LJF7)

Pathway: Fe-Mo cofactor biosynthesis (cofactor biosynthesis) in Marvinbryantia formatexigens DSM 14469.
